One subsystem of EMBL GEMs Halodesulfovibrio marinisediminis DSM 17456, a genome-scale metabolic model of Halodesulfovibrio marinisediminis DSM 17456: 6 reactions and 3 genes.
The model file names no subsystems; reactions are grouped by the subsystem or pathway that their identifiers have in BiGG, VMH, KEGG or MetaCyc, so a group may be only a fragment of its pathway.

1. Nicotinate-mononucleotide adenylyltransferase, EC 6.3.5.1
   ATP + Deamino-NAD+ + L-Glutamine + H2O => AMP + L-Glutamate + H+ + Nicotinamide adenine dinucleotide + Diphosphate  (cytosol)
   Genes: WP_074215548.1

2. Nicotinamide ribonucleotide phosphohydrolase, EC 3.1.3.5
   H2O + NMN => Phosphate + N Ribosylnicotinamide C11H15N2O5  (cytosol)
   Genes: WP_074215072.1

3. Purine nucleoside phosphorylase, EC 2.4.2.1
   Phosphate + N Ribosylnicotinamide C11H15N2O5 <=> H+ + Nicotinamide + Alpha-D-Ribose 1-phosphate  (cytosol)
   Genes: WP_074214995.1

4. Nucleotide phosphatase, EC 2.4.2.1
   H+ + Nicotinate + Alpha-D-Ribose 1-phosphate => Phosphate + Nicotinate D-ribonucleoside  (cytosol)
   Genes: WP_074214995.1

5. Nicotinate D-ribonucleotide synthase (ATP), EC 2.7.1.173
   ATP + Nicotinate D-ribonucleoside => ADP + H+ + Nicotinate D-ribonucleotide  (cytosol)

6. 5'-nucleotidase, EC 3.1.3.5
   H2O + Nicotinate D-ribonucleotide => Phosphate + Nicotinate D-ribonucleoside  (cytosol)
   Genes: WP_074215072.1

Genes: WP_074215548.1, WP_074215072.1, WP_074214995.1

Subsystem: NAD Metabolism